Organism: Rattus norvegicus (translated from human by orthology)

Regulation collected from pathway and interaction resources:
- Irak1 activates [this gene product] [BioGRID, HINT, HPRD, InnateDB, IntAct, NetPath, PhosphoPoint, PhosphoSite, SIGNOR, SPIKE, Wang, iPTMnet; PMID 19081057, 12496252, 16884718, 16951688, 17997719, 19264966, 21204785, 28512203, 17675297, 26082489, 17145710]
- Irak4 activates [this gene product] [HINT, HPRD, HuRI, InnateDB, IntAct, NetPath, PhosphoPoint, PhosphoSite, SIGNOR, SPIKE, Wang, iPTMnet; PMID 12496252, 17997719, 19264966, 21204785, 28512203, 17675297, 32296183, 17145710]
- A6IH00 acts on [this gene product] [InnateDB, PhosphoSite, iPTMnet; PMID 26082489, 19264966, 21204785]
- Smad6 activates [this gene product] [InnateDB, SIGNOR, SignaLink3; PMID 16951688, 19352540, 23331499]
- Egfr activates [this gene product] [SIGNOR; PMID 36841821]
- Signalling regulators without a cited paper, each acts on [this gene product]: A6IC17 [PhosphoSite, iPTMnet]
- E2f4 regulates transcription of [this gene product] [HTRIdb; PMID 17531812]
- Foxp3 regulates transcription of [this gene product] [HTRIdb; PMID 20554955]
- Binding partners, no direction known: Traf6 [HINT, InnateDB, NetPath, SPIKE, Wang; PMID 12496252, 12804775, 16951688, 17145710]; Ube2n [HINT, InnateDB; PMID 21204785, 25260751, 36179399, 19734906]

Target: Peli1
Identifier: A6JQ36